Flavobacterium_frigidarium_A8_bc54_testmultiplegenomes (TheMEMOLab/SalmonMicrobialGenomeAtlas_SMGA): Lysine degradation
Organism: Flavobacterium frigidarium
3 reactions and 4 genes.
The model file names no subsystems; reactions are grouped by the subsystem or pathway that their identifiers have in BiGG, VMH, KEGG or MetaCyc, so a group may be only a fragment of its pathway.

reaction | equation | compartment | EC | gene rule | PMID
Butanoyl CoA acceptor 2 3 oxidoreductase | H+ + NADH + Crotonoyl-CoA => NAD+ + Butanoyl-CoA | cytosol | 1.3.1.44, 1.3.8.1 | Flavobacterium_frigidarium_A8_bc54__testmultiplegenomes.RAST.CDS.3849 or Flavobacterium_frigidarium_A8_bc54__testmultiplegenomes.RAST.CDS.3848 | -
N6 L 1 3 Dicarboxypropyl L lysine NAD plus oxidoreductase | H2O + NAD+ + L Saccharopine <=> H+ + NADH + L-Glutamate + L 2 Aminoadipate 6 semialdehyde | cytosol | 1.5.1.9 | Flavobacterium_frigidarium_A8_bc54__testmultiplegenomes.RAST.CDS.3688 or Flavobacterium_frigidarium_A8_bc54__testmultiplegenomes.RAST.CDS.3689 | -
R04175 | 6-Amino-2-oxohexanoate => H2O + H+ + Delta1-Piperideine-2-carboxylate | cytosol | - | unknown gene | -